Organism: Phytopseudomonas flavescens. Proteins placed by automatic annotation (unreviewed entries).

Sub-pathway: ADP-L-glycero-beta-D-manno-heptose from D-glycero-beta-D-manno-heptose 7-phosphate
Step 1 of 4: D-glycero-beta-D-manno-heptose-7-phosphate kinase (EC 2.7.1.167); D-glycero-beta-D-manno-heptose 1-phosphate adenylyltransferase (EC 2.7.7.70). Genes: hldE (FHR27_003808, A0A7Y9XPK1)
  D-glycero-beta-D-manno-heptose 7-phosphate + ATP = D-glycero-beta-D-manno-heptose 1,7-bisphosphate + ADP + H(+) [RHEA:27473]
  D-glycero-beta-D-manno-heptose 1-phosphate + ATP + H(+) = ADP-D-glycero-beta-D-manno-heptose + diphosphate [RHEA:27465]

Pathway: ADP-L-glycero-beta-D-manno-heptose biosynthesis (nucleotide-sugar biosynthesis) in Phytopseudomonas flavescens.
